Organism: Aspergillus alliaceus. Proteins placed by automatic annotation (unreviewed entries).

Sub-pathway: alpha-D-mannose 1-phosphate from D-fructose 6-phosphate
Step 1 of 2: mannose-6-phosphate isomerase (EC 5.3.1.8). Genes: PMI1 (ETB97_001385, A0A8H6A2V3), ETB97_009572 (A0A8H6E8P8)
  D-mannose 6-phosphate = D-fructose 6-phosphate [RHEA:12356]

Sub-pathway: GDP-alpha-D-mannose from alpha-D-mannose 1-phosphate (GTP route)
Step 1 of 1: mannose-1-phosphate guanylyltransferase (EC 2.7.7.13). Genes: MPG1 (ETB97_000930, A0A5N7CQG8)
  alpha-D-mannose 1-phosphate + GTP + H(+) = GDP-alpha-D-mannose + diphosphate [RHEA:15229]

Pathway: GDP-alpha-D-mannose biosynthesis (nucleotide-sugar biosynthesis) in Aspergillus alliaceus.
